IMP biosynthesis via salvage pathway in Salinivirga cyanobacteriivorans

Class: Purine metabolism. Proteins placed by automatic annotation (unreviewed entries).

Sub-pathway: IMP from hypoxanthine
Step 1 of 1: hypoxanthine phosphoribosyltransferase (EC 2.4.2.8). Genes: hpt (L21SP5_01771, A0A0S2HZT8)
  GMP + diphosphate = guanine + 5-phospho-alpha-D-ribose 1-diphosphate [RHEA:25424]
  IMP + diphosphate = hypoxanthine + 5-phospho-alpha-D-ribose 1-diphosphate [RHEA:17973]
